MapMan bin: Protein modification > phosphorylation > TKL protein kinase superfamily > receptor-like protein kinase (RLCK-XI)
Species: Manihot esculenta
Database: MapMan bin assignment (MapMan store resource 540)
Identifier: 18.4.1.41
Parent bin: Protein modification > phosphorylation > TKL protein kinase superfamily

Genes assigned to this bin (4):
- LOC110625861 (putative receptor-like protein kinase At1g80870)
- LOC110617254 (receptor-like serine/threonine-protein kinase At4g25390)
- manes.05g043100
- LOC110612743 (putative receptor-like protein kinase At1g80870)
